L-proline degradation into L-glutamate in Litorilituus sediminis

Class: Amino-acid degradation. Proteins placed by automatic annotation (unreviewed entries).

Sub-pathway: L-glutamate from L-proline
Step 2 of 2: L-glutamate gamma-semialdehyde dehydrogenase (EC 1.2.1.88); proline dehydrogenase (EC 1.5.5.2). Genes: putA (EMK97_14945, A0A4P6P626)
  L-glutamate 5-semialdehyde + NAD(+) + H2O = L-glutamate + NADH + 2 H(+) [RHEA:30235]
  L-proline + a quinone = (S)-1-pyrroline-5-carboxylate + a quinol + H(+) [RHEA:23784]
